Beta-ketoadipate pathway in Roseivivax jejudonensis

Class: Aromatic compound metabolism. Proteins placed by automatic annotation (unreviewed entries).

Sub-pathway: 5-oxo-4,5-dihydro-2-furylacetate from catechol
Step 3 of 3: muconolactone Delta-isomerase (EC 5.3.3.4). Genes: catC (ROJ8625_03701, A0A1X7A5V3)
  (S)-muconolactone = (4,5-dihydro-5-oxofuran-2-yl)-acetate [RHEA:12348]
